Organism: Oryza punctata

Inferred computationally, by protein orthology, from the curated rice pathway; names of forms and residue numbers follow that pathway's proteins.

Steps (the source gives no order; links and order are inferred where one step's product is used by another):

Step 1. beta-carotene [plastid stroma]->9-cis-beta-carotene [plastid stroma]
Inputs: beta-carotene
Outputs: 9-cis-beta-carotene
Compartment: plastid stroma
Enzyme or catalyst: OPUNC11G14990, cis-trans isomerase activity (EC 5.2)
Leads to: step 2

Step 2. 9-cis-beta-carotene [plastid stroma]->9-cis-10'-apo-beta-carotenal [plastid stroma]
Inputs: 9-cis-beta-carotene + O2
Outputs: 9-cis-10'-apo-beta-carotenal + beta-ionone
Compartment: plastid stroma
Enzyme or catalyst: OPUNC04G18560, oxidoreductase activity, acting on single donors with incorporation of molecular oxygen, incorporation of two atoms of oxygen (EC 1.13.11)
Leads to: step 3

Step 3. 9-cis-10'-apo-beta-carotenal [plastid stroma]->(2E,4E,6E)-7-hydroxy-4-methylhepta-2,4,6-trienal [plastid stroma]
Inputs: 9-cis-10'-apo-beta-carotenal + 2 O2
Outputs: (2E,4E,6E)-7-hydroxy-4-methylhepta-2,4,6-trienal + carlactone
Compartment: plastid stroma
Enzyme or catalyst: CCD8, oxidoreductase activity, acting on single donors with incorporation of molecular oxygen, incorporation of two atoms of oxygen (EC 1.13.11)
Where:
  CCD8 = any of OPUNC01G15630, OPUNC01G20240

Step 4. carlactone [cytosol]->strigolactone [cytosol]
Inputs: carlactone
Outputs: strigolactone
Compartment: cytosol
Enzyme or catalyst: MAX1-like, oxidoreductase activity, acting on paired donors, with incorporation or reduction of molecular oxygen, NAD(P)H as one donor, and incorporation of one atom of oxygen (EC 1.14.13)
Where:
  MAX1-like = any of OPUNC02G08140, OPUNC01G27690

Participating genes (6): OPUNC01G15630, OPUNC01G20240, OPUNC01G27690, OPUNC02G08140, OPUNC04G18560, OPUNC11G14990

Pathway: Strigolactone biosynthesis
Plant Reactome R-OPU-5367729; GO: strigolactone biosynthetic process (GO:1901601)

Part of: Hormone signaling, transport, and metabolism; Strigolactone signaling